Coumarin biosynthesis (via 2-coumarate)

Organism: Avena sativa
Source: Plant Reactome R-ASA-1119284; GO: coumarin biosynthetic process (GO:0009805)

Inferred computationally, by protein orthology, from the curated rice pathway; names of forms and residue numbers follow that pathway's proteins.

Part of: Secondary metabolism

Steps:

Reaction 1: coumarinic acid-beta-D-glucoside+H2O->coumarinate+beta-D-glucose
coumarinic acid-beta-D-glucoside + H2O -> coumarinate + beta-D-glucose
Compartment: cytosol
Enzyme or catalyst: Homologues of Os3bglu7 - beta-glucosidase (LOC_OS03G49600.1), beta-glucosidase activity (EC 3.2.1.21)
Where:
  coumarinic acid-beta-D-glucoside = 2-(beta-D-glucosyloxy)-cis-cinnamic acid
  coumarinate = 2-(beta-D-glucosyloxy)-cis-cinnamate
  beta-D-glucose = D-glucopyranose
  Homologues of Os3bglu7 - beta-glucosidase (LOC_OS03G49600.1) = any of AVESA.00001b.r3.7Cg0001043, AVESA.00001b.r3.7Cg0001039, AVESA.00001b.r3.4Dg0001598, AVESA.00001b.r3.4Dg0001596, AVESA.00001b.r3.4Ag0001251, AVESA.00001b.r3.4Dg0001599, AVESA.00001b.r3.7Cg0001040, AVESA.00001b.r3.4Ag0001250

Members (8): AVESA.00001b.r3.4Ag0001250, AVESA.00001b.r3.4Ag0001251, AVESA.00001b.r3.4Dg0001596, AVESA.00001b.r3.4Dg0001598, AVESA.00001b.r3.4Dg0001599, AVESA.00001b.r3.7Cg0001039, AVESA.00001b.r3.7Cg0001040, AVESA.00001b.r3.7Cg0001043